# Cellular respiration > oxidative phosphorylation > NADH dehydrogenase complex > non-core modules > component NduFS5

Organism: Panicum hallii
Source: MapMan bin assignment (PLAZA 5.0)

Genes assigned to this bin (1):
- Pahal.6G300000

Identifier: 2.4.1.4.4
Parent bin: Cellular respiration > oxidative phosphorylation > NADH dehydrogenase complex > non-core modules
